EMBL GEMs Legionella norrlandica LEGN: Valine, leucine, and isoleucine metabolism
Organism: Legionella norrlandica LEGN
9 reactions and 3 genes.
The model file names no subsystems; reactions are grouped by the subsystem or pathway that their identifiers have in BiGG, VMH, KEGG or MetaCyc, so a group may be only a fragment of its pathway.

reaction | equation | compartment | EC | gene rule | PMID
3-hydroxyisobutyryl-CoA hydrolase | H2O + (S)-3-Hydroxyisobutyryl-CoA => CoA + H+ + 3-Hydroxy-2-methylpropanoate | cytosol | 3.1.2.4 | - | -
3-hydroxyisobutyrate dehydrogenase | NAD+ + 3-Hydroxy-2-methylpropanoate => H+ + NADH + (S)-Methylmalonate semialdehyde | cytosol | 1.1.1.35 | - | -
2-aceto-2-hydroxybutanoate synthase | 2-Oxobutanoate + H+ + Pyruvate => (S)-2-Aceto-2-hydroxybutanoate + CO2 | cytosol | 2.2.1.6 | - | -
Ketol-acid reductoisomerase (2-Acetolactate) | (S)-2-Aceto-2-hydroxybutanoate + H+ + NADPH <=> (R)-2,3-Dihydroxy-3-methylpentanoate + NADP+ | cytosol | 1.1.1.86 | - | -
Dihydroxy-acid dehydratase (2,3-dihydroxy-3-methylpentanoate) | (R)-2,3-Dihydroxy-3-methylpentanoate => (S)-3-Methyl-2-oxopentanoate + H2O | cytosol | 4.2.1.9 | WP_035891122.1 | -
Isoleucine transaminase | 2-Oxoglutarate + L-Isoleucine <=> (S)-3-Methyl-2-oxopentanoate + L-Glutamate | cytosol | 2.6.1.42 | - | -
Acyl CoA dehydrogenase  isobutyryl CoA | O2 + 2 Isobutyryl-CoA => 2 H2O + 2 2-Methylprop-2-enoyl-CoA | cytosol | 1.3.99.2 | WP_035891084.1 | -
L leucine dehydrogenase | H2O + L-Leucine + NAD+ <=> 4-Methyl-2-oxopentanoate + H+ + NADH + Ammonium | cytosol | 1.4.1.9 | WP_035890799.1 | -
Valine dehydrogenase | H2O + NAD+ + L-Valine <=> 3-Methyl-2-oxobutanoate + H+ + NADH + Ammonium | cytosol | 1.4.1.23, 1.4.1.9 | WP_035890799.1 | -

Genes: WP_035891084.1, WP_035891122.1, WP_035890799.1